Methylglyoxal degradation in Sorangium cellulosum So ce56

Class: Secondary metabolite metabolism. Proteins placed by automatic annotation (unreviewed entries).

Sub-pathway: (R)-lactate from methylglyoxal
Step 1 of 2: lactoylglutathione lyase (EC 4.4.1.5). Genes: gloA (sce3577, A9GS67)
  (R)-S-lactoylglutathione = methylglyoxal + glutathione [RHEA:19069]
Step 2 of 2: hydroxyacylglutathione hydrolase (EC 3.1.2.6). Genes: gloB (sce7997, A9FGZ0)
  an S-(2-hydroxyacyl)glutathione + H2O = a 2-hydroxy carboxylate + glutathione + H(+) [RHEA:21864]
